Protein glycosylation in Kushneria marisflavi

Class: Protein modification. Proteins placed by automatic annotation (unreviewed entries).

Other members. Genes: B9H00_16455 (A0A240USJ0)
